A KEGG organism pathway
Organism: Peptoniphilus harei (Prokaryotes > Bacteria > other Bacillota > Peptoniphilus)
Genes are placed on KEGG's reference pathway by orthology. The organism may not use every step.

Genes:
NCTC13077_00253: 16S ribosomal RNA [K01977]
NCTC13077_00408: 16S ribosomal RNA [K01977]
NCTC13077_01099: 16S ribosomal RNA [K01977]
NCTC13077_00256: 5S ribosomal RNA [K01985]
NCTC13077_00411: 5S ribosomal RNA [K01985]
NCTC13077_01096: 5S ribosomal RNA [K01985]
rpsA (NCTC13077_00623): 30S ribosomal protein S1 [K02945]
rpsB (NCTC13077_00837): Vegetative protein 209 [K02967]
rpsC (NCTC13077_01400): BS2 [K02982]
rpsD (NCTC13077_00639): BS5 [K02986]
rpsE (NCTC13077_01390): BS6 [K02988]
rpsF (NCTC13077_00054): 30S ribosomal protein S6 [K02990]
rpsG (NCTC13077_01057): 30S ribosomal protein S7 [K02992]
rpsH (NCTC13077_01393): 30S ribosomal protein S8 [K02994]
rpsI (NCTC13077_00234): 30S ribosomal protein S9 [K02996]
rpsJ (NCTC13077_01407): 30S ribosomal protein S10 [K02946]
rpsK (NCTC13077_01381): 30S ribosomal protein S11 [K02948]
rpsL (NCTC13077_01058): 30S ribosomal protein S12 [K02950]
rpsM (NCTC13077_01382): BS14 [K02952]
rpsO (NCTC13077_00854): BS18 [K02956]
rpsP (NCTC13077_00710): BS17 [K02959]
rpsQ (NCTC13077_01397): BS16 [K02961]
rpsR (NCTC13077_00056): BS21 [K02963]
rpsS (NCTC13077_01402): BS17 [K02965]
rpsT (NCTC13077_00978): 30S ribosomal protein S20 [K02968]
rpsU (NCTC13077_00963): 30S ribosomal protein S21 [K02970]
rplA (NCTC13077_01231): 50S ribosomal protein L1 [K02863]
rplB (NCTC13077_01403): L3 [K02886]
rplC (NCTC13077_01406): 50S ribosomal protein L3 [K02906]
rplD (NCTC13077_01405): 50S ribosomal protein L4 [K02926]
rplE (NCTC13077_01394): 50S ribosomal protein L5 [K02931]
rplF (NCTC13077_01392): BL10 [K02933]
rplI (NCTC13077_01562): BL17 [K02939]
rplJ (NCTC13077_01226): Vegetative protein 300 [K02864]
rplK (NCTC13077_01232): 50S ribosomal protein L11 [K02867]
rplL (NCTC13077_01225): MA1/MA2 [K02935]
rplM (NCTC13077_00233): 50S ribosomal protein L13 [K02871]
rplN (NCTC13077_01396): 50S ribosomal protein L14 [K02874]
rplO (NCTC13077_01388): 50S ribosomal protein L15 [K02876]
rplP (NCTC13077_01399): 50S ribosomal protein L16 [K02878]
rplQ (NCTC13077_01379): BL21 [K02879]
rplR (NCTC13077_01391): BL22 [K02881]
rplS (NCTC13077_00714): 50S ribosomal protein L19 [K02884]
rplT (NCTC13077_01142): 50S ribosomal protein L20 [K02887]
rplU (NCTC13077_01130): 50S ribosomal protein L21 [K02888]
rplV (NCTC13077_01401): 50S ribosomal protein L22 [K02890]
rplW (NCTC13077_01404): 50S ribosomal protein L23 [K02892]
rplX (NCTC13077_01395): 50S ribosomal protein L24 [K02895]
ctc_3 (NCTC13077_00377): 50S ribosomal protein L25 [K02897]
rpmA (NCTC13077_01128): 50S ribosomal protein L27 [K02899]
rpmB (NCTC13077_00581): 50S ribosomal protein L28 [K02902]
rpmC (NCTC13077_01398): 50S ribosomal protein L29 [K02904]
rpmD (NCTC13077_01389): 50S ribosomal protein L30 [K02907]
rpmE (NCTC13077_00833): 50S ribosomal protein L31 [K02909]
rpmF (NCTC13077_00999): 50S ribosomal protein L32 [K02911]
rpmG (NCTC13077_01235): 50S ribosomal protein L33 [K02913]
rpmI (NCTC13077_01143): 50S ribosomal protein L35 [K02916]
rpmJ (NCTC13077_01383): Ribosomal protein II [K02919]

This pathway is Ribosome - Peptoniphilus harei.
KEGG pathway phar03010
Class: Genetic Information Processing > Translation
